Organism: Bauldia litoralis. Proteins placed by automatic annotation (unreviewed entries).

Member: anhydro-N-acetylmuramic acid kinase (EC 2.7.1.170). Genes: anmK (SAMN02982931_00821, A0A1G6ASM3)
  1,6-anhydro-N-acetyl-beta-muramate + ATP + H2O = N-acetyl-D-muramate 6-phosphate + ADP + H(+) [RHEA:24952]

Pathway: 1,6-anhydro-N-acetylmuramate degradation (amino-sugar metabolism) in Bauldia litoralis.
